Pathway: Quorum sensing - Prevotella denticola
KEGG pathway pdn02024
Organism: Prevotella denticola (Prokaryotes > Bacteria > Bacteroidota > Prevotella)
Derived from the reference map by orthology, which does not show that the pathway is active here.
Class: Cellular Processes > Cellular community - prokaryotes

Quorum sensing (QS) is a regulatory system that allows bacteria to share information about cell density and adjust gene expression accordingly. All QS bacteria produce and release chemical signal molecules called autoinducers (AIs) that increase in concentration as a function of cell density. The most commonly studied AIs belong to one of the following three categories: acylated homoserine lactones, also referred to as AI-1, used by Gram-negative bacteria; peptide signals, used by Gram-positive bacteria; and AI-2, used by both Gram-negative and Gram-positive bacteria. QS can be divided into at least 4 steps: production of AIs by the bacterial cell; release of AIs, either actively or passively, into the surrounding environment; recognition of AIs by specific receptors; and leading to changes in gene regulation once they exceed a threshold concentration. The processes controlled by QS include virulence, competence, conjugation, antibiotic production, motility, sporulation, and biofilm formation.

[Interactions and regulation (reference wiring, genes placed by orthology)]
* luxS is linked to R-THMF (relation type not given).

[Genes]
* luxS (HMPREF9137_2053): S-ribosylhomocysteinase LuxS [K07173; EC 4.4.1.21]
* HMPREF9137_1188: glutamine amidotransferase, class I [K01658; EC 4.1.3.27]
* HMPREF9137_0351: AMP-binding enzyme [K01897; EC 6.2.1.3]
* HMPREF9137_1306: AMP-binding enzyme [K01897; EC 6.2.1.3]
* HMPREF9137_1307: AMP-binding enzyme [K01897; EC 6.2.1.3]
* HMPREF9137_1942: glycosyl hydrolase family 26 [K01218; EC 3.2.1.78]
* HMPREF9137_1950: glycosyl hydrolase family 26 [K01218; EC 3.2.1.78]
* ribD (HMPREF9137_0333): riboflavin biosynthesis protein RibD [K11752; EC 3.5.4.26, 1.1.1.193]
* HMPREF9137_1064: efflux transporter, outer membrane factor lipoprotein, NodT family [K18139]
* HMPREF9137_1926: efflux transporter, outer membrane factor lipoprotein, NodT family [K18139]
* yidC (HMPREF9137_1905): membrane protein insertase, YidC/Oxa1 family domain protein [K03217]
* HMPREF9137_0969: peptidase, S8/S53 family [K14645; EC 3.4.21.-]
* HMPREF9137_2228: peptidase, S8/S53 family [K14645; EC 3.4.21.-]
* secD (HMPREF9137_0408): export membrane protein SecD [K12257]
* secE (HMPREF9137_0896): preprotein translocase, SecE subunit [K03073]
* secG (HMPREF9137_1505): preprotein translocase, SecG subunit [K03075]
* secY (HMPREF9137_0939): preprotein translocase, SecY subunit [K03076]
* yajC (HMPREF9137_1684): preprotein translocase, YajC subunit [K03210]
* secA (HMPREF9137_0182): preprotein translocase, SecA subunit [K03070; EC 7.4.2.8]
* ftsY (HMPREF9137_1353): signal recognition particle-docking protein FtsY [K03110]
* ffh (HMPREF9137_1426): signal recognition particle protein [K03106; EC 3.6.5.4]
